Organism: Athalassotoga saccharophila NAS-01, genome GCF_009936215.1 (Thermotogota); 3 of 11 orthologous groups of one pathway present.

- ThiS, Sulfur carrier protein ThiS (COG2104): ATHSA_RS08950 (WP_161848752.1, 561 aa)
- ThiH, 2-iminoacetate synthase ThiH (COG1060; EC 4.1.99.19): ATHSA_RS09480 (WP_161848846.1, 506 aa)
  L-tyrosine + S-adenosyl-L-methionine + NADPH = 2-iminoacetate + 4-methylphenol + 5'-deoxyadenosine + L-methionine + NADP(+)
- ThiN, Thiamine pyrophosphokinase (COG1564; EC 2.7.6.2): ATHSA_RS03665 (WP_161847805.1, 221 aa)
  thiamine + ATP = thiamine diphosphate + AMP + H(+)
Not found in this genome: ThiC (COG0422), ThiD (COG0351), ThiE (COG0352), ThiI (COG0301), ThiG (COG2022), ThiL (COG0611), ThiM (COG2145), ThiR (COG1992)

Pathway or system: Thiamine biosynthesis.
